Complex: Predicted complex GBA2-HACL2
Organism: Homo sapiens
Complex Portal accession: CPX-20102

Components:
- HACL2 (2-hydroxyacyl-CoA lyase 2, UniProt A1L0T0)
- GBA2 (Non-lysosomal glucosylceramidase, UniProt Q9HCG7)

hu.MAP: huMAP3_00252.1
Evidence: machine learning method evidence used in automatic assertion (ECO:0008004)